RNA processing > pre-mRNA splicing > spliceosome-associated non-snRNP MOS4-associated complex (MAC) > associated components > component Bud13
Pisum sativum, MapMan bin assignment (PLAZA 5.0)

Identifier: 16.2.5.2.10
Parent bin: RNA processing > pre-mRNA splicing > spliceosome-associated non-snRNP MOS4-associated complex (MAC) > associated components

Genes assigned to this bin (1):
- Psat4g154840
